Lipopolysaccharide biosynthesis in Flavobacterium akiainvivens

Class: Bacterial outer membrane biogenesis. Proteins placed by automatic annotation (unreviewed entries).

Member: 3-deoxy-8-phosphooctulonate synthase (EC 2.5.1.55). Genes: AM493_08000 (A0A0M8MAG5)
  D-arabinose 5-phosphate + phosphoenolpyruvate + H2O = 3-deoxy-alpha-D-manno-2-octulosonate-8-phosphate + phosphate [RHEA:14053]
